A KEGG organism pathway
Organism: Desulfococcus multivorans (Prokaryotes > Bacteria > Thermodesulfobacteriota > Desulfococcus)
The steps and any description are KEGG's general ones. This genome's genes are matched to them by orthology.

## Reaction sequence 1
1) L-Aspartate => 4-Phospho-L-aspartate. ATP + L-Aspartate <=> ADP + 4-Phospho-L-aspartate (R00480, EC 2.7.2.4). Catalysed by aspartate kinase: lysC2 (Dmul_09400), lysC1 (Dmul_07680).
2) 4-Phospho-L-aspartate => L-Aspartate 4-semialdehyde. L-Aspartate 4-semialdehyde + Orthophosphate + NADP+ <=> 4-Phospho-L-aspartate + NADPH + H+ (R02291, EC 1.2.1.11). Catalysed by aspartate-semialdehyde dehydrogenase: asd (Dmul_36350).
3) L-Aspartate 4-semialdehyde <=> L-Homoserine. L-Homoserine + NAD+ <=> L-Aspartate 4-semialdehyde + NADH + H+ (R01773, EC 1.1.1.3). Catalysed by homoserine dehydrogenase: hom (Dmul_39000); bifunctional aspartokinase / homoserine dehydrogenase 1: lysC1. Alternatively: L-Homoserine + NADP+ <=> L-Aspartate 4-semialdehyde + NADPH + H+ (R01775, EC 1.1.1.3). Catalysed by homoserine dehydrogenase: hom; bifunctional aspartokinase / homoserine dehydrogenase 1: lysC1.
4) L-Homoserine => O-Phospho-L-homoserine. ATP + L-Homoserine <=> ADP + O-Phospho-L-homoserine (R01771, EC 2.7.1.39). Catalysed by phosphoserine / homoserine phosphotransferase: Dmul_39010.
5) O-Phospho-L-homoserine => L-Threonine. O-Phospho-L-homoserine + H2O <=> L-Threonine + Orthophosphate (R01466, EC 4.2.3.1). Catalysed by threonine synthase: thrC (Dmul_07830), thrC (Dmul_10750).

## Reaction sequence 2
1) 3-Phospho-D-glycerate <=> 3-Phosphonooxypyruvate. 3-Phospho-D-glycerate + NAD+ <=> 3-Phosphonooxypyruvate + NADH + H+ (R01513, EC 1.1.1.95). Catalysed by D-3-phosphoglycerate dehydrogenase / 2-oxoglutarate reductase: serA1 (Dmul_02980), serA2 (Dmul_27520).
2) 3-Phosphonooxypyruvate <=> O-Phospho-L-serine. O-Phospho-L-serine + 2-Oxoglutarate <=> 3-Phosphonooxypyruvate + L-Glutamate (R04173, EC 2.6.1.52). Catalysed by phosphoserine aminotransferase: serC (Dmul_26630).
3) O-Phospho-L-serine => L-Serine. O-Phospho-L-serine + H2O <=> L-Serine + Orthophosphate (R00582, EC 3.1.3.3). Catalysed by phosphoserine / homoserine phosphotransferase: Dmul_39010.

## Reaction sequence 3
1) Glycine + Lipoylprotein <=> [Protein]-S8-aminomethyldihydrolipoyllysine + CO2 (R03425, EC 1.4.4.2). Catalysed by glycine cleavage system P protein (glycine dehydrogenase) subunit 1: gcvPA (Dmul_38430); glycine cleavage system P protein (glycine dehydrogenase) subunit 2: gcvPB (Dmul_38440).
2) [Protein]-S8-aminomethyldihydrolipoyllysine + Tetrahydrofolate <=> Dihydrolipoylprotein + 5,10-Methylenetetrahydrofolate + Ammonia (R04125, EC 2.1.2.10). Catalysed by glycine cleavage system T protein (aminomethyltransferase): gcvT (Dmul_38410).
3) Dihydrolipoylprotein => Lipoylprotein. Dihydrolipoylprotein + NAD+ <=> Lipoylprotein + NADH + H+ (R03815, EC 1.8.1.4). Catalysed by dihydrolipoyl dehydrogenase: lpdA2 (Dmul_34830), lpdA1 (Dmul_20930).
4) From the substrate of step 2: Glycine + Tetrahydrofolate => Ammonia + 5,10-Methylenetetrahydrofolate. Glycine + Tetrahydrofolate + NAD+ <=> 5,10-Methylenetetrahydrofolate + Ammonia + CO2 + NADH + H+ (R01221, EC 1.4.1.27). Catalysed by glycine cleavage system P protein (glycine dehydrogenase) subunit 1: gcvPA; glycine cleavage system P protein (glycine dehydrogenase) subunit 2: gcvPB; dihydrolipoyl dehydrogenase: lpdA2, lpdA1; glycine cleavage system T protein (aminomethyltransferase): gcvT; glycine cleavage system H protein: gcvH (Dmul_38420).

## Further reactions
* Sarcosine => Glycine. Sarcosine + H2O + Oxygen <=> Glycine + Formaldehyde + Hydrogen peroxide (R00610, EC 1.5.3.1). Catalysed by sarcosine oxidase, subunit alpha: soxA (Dmul_02140); sarcosine oxidase, subunit beta: soxB (Dmul_02120); sarcosine oxidase, subunit delta: soxD (Dmul_02130).
* Sarcosine => Glycine. Sarcosine + Tetrahydrofolate + Oxygen <=> Glycine + 5,10-Methylenetetrahydrofolate + Hydrogen peroxide (R12967, EC 1.5.3.24). Catalysed by sarcosine oxidase, subunit alpha: soxA; sarcosine oxidase, subunit beta: soxB; sarcosine oxidase, subunit delta: soxD.
* Glycine <=> L-Serine. 5,10-Methylenetetrahydrofolate + Glycine + H2O <=> Tetrahydrofolate + L-Serine (R00945, EC 2.1.2.1). Catalysed by glycine hydroxymethyltransferase: glyA (Dmul_15510).
* L-Threonine <=> Glycine. L-Threonine <=> Glycine + Acetaldehyde (R00751, EC 4.1.2.48). Catalysed by threonine aldolase: ltaE (Dmul_31730).
* Glycine <=> L-2-Amino-3-oxobutanoic acid. Acetyl-CoA + Glycine <=> CoA + L-2-Amino-3-oxobutanoic acid (R00371, EC 2.3.1.29). Catalysed by glycine C-acetyltransferase: kbl (Dmul_15000).
* Aminoacetone => Methylglyoxal. Aminoacetone + H2O + Oxygen <=> Methylglyoxal + Ammonia + Hydrogen peroxide (R02529, EC 1.4.3.4). Catalysed by monoamine oxidase: Dmul_36030.
* Glycine <=> L-Allothreonine. L-Allothreonine <=> Glycine + Acetaldehyde (R06171, EC 4.1.2.48). Catalysed by threonine aldolase: ltaE.
* L-Serine => Phosphatidylserine. CDP-diacylglycerol + L-Serine <=> CMP + Phosphatidylserine (R01800, EC 2.7.8.8). Catalysed by CDP-diacylglycerol---serine O-phosphatidyltransferase: pssA (Dmul_11370).
* L-Serine => L-Tryptophan. L-Serine + Indoleglycerol phosphate <=> L-Tryptophan + D-Glyceraldehyde 3-phosphate + H2O (R02722, EC 4.2.1.20). Catalysed by tryptophan synthase alpha chain: trpA (Dmul_28390); tryptophan synthase beta chain: trpB2 (Dmul_28400); tryptophan synthase beta chain: trpB1 (Dmul_15430).
* D-Glycerate => 2-Phospho-D-glycerate. D-Glycerate + ATP <=> 2-Phospho-D-glycerate + ADP (R08572, EC 2.7.1.165). Catalysed by glycerate 2-kinase: Dmul_30080.
* 2-Phospho-D-glycerate <=> 3-Phospho-D-glycerate (R01518, EC 5.4.2.12). Catalysed by 2,3-bisphosphoglycerate-independent phosphoglycerate mutase: gpmI (Dmul_14250); 2,3-bisphosphoglycerate-independent phosphoglycerate mutase: apgM (Dmul_36820).

The pathway described above: Glycine, serine and threonine metabolism - Desulfococcus multivorans
KEGG pathway dml00260
Class: Metabolism > Amino acid metabolism

Serine is derived from 3-phospho-D-glycerate, an intermediate of glycolysis, and glycine is derived from serine. Threonine is an essential amino acid, which animals cannot synthesize. In bacteria and plants, threonine is derived from aspartate.

## Modules complete in this genome
* Serine biosynthesis, glycerate-3P => serine (M00020)
* Threonine biosynthesis, aspartate => homoserine => threonine (M00018)
* Glycine cleavage system (M00621)
